Organism: Gallus gallus

Inferred computationally, by protein orthology, from the curated human pathway; names of forms and residue numbers follow that pathway's proteins.

Steps (the source gives no order):

1. RUNX1 binds ELF2
Reaction: ELF2 + RUNX1:CBFB → RUNX1:CBFB:ELF2
Takes place in: nucleoplasm
Where:
  RUNX1:CBFB = complex of RUNX1, CBFB
  RUNX1:CBFB:ELF2 = complex of ELF2, RUNX1:CBFB
PMID: 14970218
Follows, from another pathway: CBFB binds RUNX1

2. RUNX1 binds PAX5 (BSAP)
Reaction: PAX5 + RUNX1:CBFB → RUNX1:CBFB:PAX5
Takes place in: nucleoplasm
Where:
  RUNX1:CBFB:PAX5 = complex of PAX5, RUNX1:CBFB
PMID: 10455134
Follows, from another pathway: CBFB binds RUNX1

Members (4): CBFB, ELF2, PAX5, RUNX1

Pathway: RUNX1 regulates transcription of genes involved in BCR signaling
Reactome R-GGA-8939245; GO: regulation of B cell receptor signaling pathway (GO:0050855)

Parent pathway: Transcriptional regulation by RUNX1

PMID: 10455134, 14970218